Proline degradation in Qiania dongpingensis NSJ-38

Genome GCF_014337195.1 (Clostridia); 1 of 2 orthologous groups present.

- AdhE, Succinate-semialdehyde dehydrogenase (COG1012; EC 1.2.1.16): H9Q78_RS08235 (WP_249300887.1, 803 aa), H9Q78_RS09790 (WP_249301363.1, 456 aa)
  (1) succinate semialdehyde + NADP(+) + H2O = succinate + NADPH + 2 H(+). (2) succinate semialdehyde + NAD(+) + H2O = succinate + NADH + 2 H(+)
Not found in this genome: PutA (COG0506)
